Phosphatidylethanolamine biosynthesis in Flammeovirga pacifica

Class: Phospholipid metabolism. Proteins placed by automatic annotation (unreviewed entries).

Sub-pathway: phosphatidylethanolamine from CDP-diacylglycerol
Step 2 of 2: phosphatidylserine decarboxylase (EC 4.1.1.65). Genes: psd (NH26_17710, A0A1S1Z435)
  a 1,2-diacyl-sn-glycero-3-phospho-L-serine + H(+) = a 1,2-diacyl-sn-glycero-3-phosphoethanolamine + CO2 [RHEA:20828]
